Chloroalkane and chloroalkene degradation in unclassified Blautia (metagenomic species pangenome msp_0901)
Subsystem of Gut microbiome atlas model msp_0901, a genome-scale metabolic model of unclassified Blautia (metagenomic species pangenome msp_0901). It holds 5 reactions.
The model file names no subsystems; reactions are grouped by the subsystem or pathway that their identifiers have in BiGG, VMH, KEGG or MetaCyc, so a group may be only a fragment of its pathway.

1. 1,2-Dichloroethane halidohydrolase (rxn03596), EC 3.8.1.5
   H2O + Dutch liquid ⇌ H+ + Cl- + 2-Chloroethanol  (cytosol)

2. trans-1,3-Dichloropropene chlorohydrolase (rxn03668), EC 3.8.1.5
   H2O + trans-1,3-Dichloropropene ⇌ H+ + Cl- + trans-3-Chloro-2-propene-1-ol  (cytosol)

3. cis-1,3-Dichloropropene chlorohydrolase (rxn03669), EC 3.8.1.5
   H2O + cis-1,3-Dichloropropene ⇌ H+ + Cl- + cis-3-Chloro-2-propene-1-ol  (cytosol)

4. cis-3-Chloro-2-propene-1-ol:NAD+ oxidoreductase (rxn14089), EC 1.1.1.1
   NAD + cis-3-Chloro-2-propene-1-ol ⇌ NADH + H+ + cis-3-Chloroallyl aldehyde  (cytosol)

5. trans-3-Chloro-2-propene-1-ol:NAD+ oxidoreductase (rxn14054), EC 1.1.1.1
   NAD + trans-3-Chloro-2-propene-1-ol ⇌ NADH + H+ + 3-Chloroallyl aldehyde  (cytosol)